Vitamin B6 metabolism in Photobacterium phosphoreum
Subsystem of Photobacterium_phosphoreum_S22_bc18_testmultiplegenomes (TheMEMOLab/SalmonMicrobialGenomeAtlas_SMGA), a genome-scale metabolic model of Photobacterium phosphoreum. It holds 14 reactions and 10 genes.

reaction | equation | compartment | EC | gene rule | PMID
E4PD: Erythrose 4-phosphate dehydrogenase | D-Erythrose 4-phosphate + H2O + NAD+ <-> 4-Phospho-D-erythronate + 2 H+ + NADH | cytosol | 1.2.1.72 | Photobacterium_phosphoreum_S22_bc18__testmultiplegenomes.RAST.CDS.2141 | -
PERD: Erythronate 4-phosphate (4per) dehydrogenase | 4-Phospho-D-erythronate + NAD+ <-> H+ + NADH + 2-Oxo-3-hydroxy-4-phosphobutanoate | cytosol | 1.1.1.290 | Photobacterium_phosphoreum_S22_bc18__testmultiplegenomes.RAST.CDS.1796 | -
OHPBAT: O-Phospho-4-hydroxy-L-threonine:2-oxoglutarate aminotransferase | L-glutamate + 2-Oxo-3-hydroxy-4-phosphobutanoate <-> 2-Oxoglutarate + O-Phospho-4-hydroxy-L-threonine | cytosol | 2.6.1.52 | Photobacterium_phosphoreum_S22_bc18__testmultiplegenomes.RAST.CDS.579 | -
4HTHRS: 4-Hydroxy-L-threonine synthase | H2O + O-Phospho-4-hydroxy-L-threonine -> 4-Hydroxy-L-threonine + phosphate | cytosol | 4.2.3, 4.2.3.1 | Photobacterium_phosphoreum_S22_bc18__testmultiplegenomes.RAST.CDS.10 | -
PHTHRDH: NAD-dependent threonine 4-phosphate dehydrogenase | NAD+ + O-Phospho-4-hydroxy-L-threonine <-> 2-Amino-3-oxo-4-phosphonooxybutyrate + H+ + NADH | cytosol | - | Photobacterium_phosphoreum_S22_bc18__testmultiplegenomes.RAST.CDS.2927 or Photobacterium_phosphoreum_S22_bc18__testmultiplegenomes.RAST.CDS.2926 | -
POTOR: 4-(phosphonooxy)threonine:NAD oxidoreductase | NAD+ + O-Phospho-4-hydroxy-L-threonine <-> 3-Amino-2-oxopropyl phosphate + CO2 + NADH | cytosol | - | Photobacterium_phosphoreum_S22_bc18__testmultiplegenomes.RAST.CDS.2926 or Photobacterium_phosphoreum_S22_bc18__testmultiplegenomes.RAST.CDS.2927 | -
PDX5PSYN: pyridoxine 5-phosphate synthase | 3-Amino-2-oxopropyl phosphate + 1-deoxy-D-xylulose 5-phosphate -> 2 H2O + H+ + Pyridoxine 5-phosphate + phosphate | cytosol | - | Photobacterium_phosphoreum_S22_bc18__testmultiplegenomes.RAST.CDS.2106 | -
PDX5PO: Pyridoxine 5-Phosphate Oxidase | O2 + Pyridoxine 5-phosphate -> Hydrogen peroxide + Pyridoxal 5-phosphate | cytosol | - | Photobacterium_phosphoreum_S22_bc18__testmultiplegenomes.RAST.CDS.4306 | -
PYDXPP: Pyridoxal 5-Phosphate Phosphatase | H2O + Pyridoxal 5-phosphate -> phosphate + Pyridoxal | cytosol | 3.1.3.74 | Photobacterium_phosphoreum_S22_bc18__testmultiplegenomes.RAST.CDS.2509 | -
PYDXK: Pyridoxal Kinase | ATP + Pyridoxal -> ADP + H+ + Pyridoxal 5-phosphate | cytosol | 2.7.1.35 | Photobacterium_phosphoreum_S22_bc18__testmultiplegenomes.RAST.CDS.4074 | -
PDX5PO2: pyridoxine 5-phosphate oxidase (anaerboic | NAD+ + Pyridoxine 5-phosphate -> H+ + NADH + Pyridoxal 5-phosphate | cytosol | - | - | -
PYDAMK: Pyridoxamine Kinase | ATP + Pyridoxamine -> ADP + H+ + Pyridoxamine 5-phosphate | cytosol | 2.7.1.35 | Photobacterium_phosphoreum_S22_bc18__testmultiplegenomes.RAST.CDS.4074 | -
PYAM5POr: Pyridoxamine 5-Phosphate Oxidase | H2O + O2 + Pyridoxamine 5-phosphate -> Hydrogen peroxide + Ammonium + Pyridoxal 5-phosphate | cytosol | - | Photobacterium_phosphoreum_S22_bc18__testmultiplegenomes.RAST.CDS.4306 | -
PYDXNK: Pyridoxine Kinase | ATP + Pyridoxine -> ADP + H+ + Pyridoxine 5-phosphate | cytosol | 2.7.1.35 | Photobacterium_phosphoreum_S22_bc18__testmultiplegenomes.RAST.CDS.4074 | -